Galactose metabolism in Streptococcus salivarius

Class: Carbohydrate metabolism. Proteins placed by automatic annotation (unreviewed entries).

Member: galactokinase (EC 2.7.1.6). Genes: galK (Q8VS93)
  alpha-D-galactose + ATP = alpha-D-galactose 1-phosphate + ADP + H(+) [RHEA:13553]
Member: UDP-glucose 4-epimerase (EC 5.1.3.2). Genes: galE (FHI56_08775, Q8VS91)
  UDP-alpha-D-glucose = UDP-alpha-D-galactose [RHEA:22168]
